Fatty acid biosynthesis in Clostridium fungisolvens
Subsystem of Clostridium_fungisolvens_TW1 (FreilichLab/Supplementary_methanogenesis), a genome-scale metabolic model of Clostridium fungisolvens. It holds 11 reactions and 7 genes.
The model file names no subsystems; reactions are grouped by the subsystem or pathway that their identifiers have in BiGG, VMH, KEGG or MetaCyc, so a group may be only a fragment of its pathway.

1. Acyl carrier protein acetyltransferase
   hexadecanoyl-acp + CoA <-> ACP + Palmitoyl-CoA  (cytosol_0)
   Genes: fig_6666666_901739_peg_971

2. Malonyl CoA acyl carrier protein S malonyltransferase, EC 2.3.1.39, 2.3.1.85, 2.3.1.86
   Malonyl-CoA + ACP <-> Malonyl-acyl-carrierprotein- + CoA  (cytosol_0)
   Genes: fig_6666666_901739_peg_971

3. Decanoyl acyl carrier protein malonyl acyl carrier protein C acyltransferase decarboxylating, EC 2.3.1.179, 2.3.1.180, 2.3.1.41
   Decanoyl-ACP + Malonyl-acyl-carrierprotein- + H+ -> 3-oxododecanoyl-acp + CO2 + ACP  (cytosol_0)
   Genes: fig_6666666_901739_peg_968 or fig_6666666_901739_peg_973 or fig_6666666_901739_peg_3736 or fig_6666666_901739_peg_1893 or fig_6666666_901739_peg_3884

4. acetyl-CoA:[acyl-carrier-protein] S-acetyltransferase, EC 2.3.1.179, 2.3.1.180, 2.3.1.38
   Acetyl-CoA + ACP <-> Acetyl-ACP + CoA  (cytosol_0)
   Genes: fig_6666666_901739_peg_968 and fig_6666666_901739_peg_973 and fig_6666666_901739_peg_1893 and fig_6666666_901739_peg_3884

5. Acyl acyl carrier protein malonyl acyl carrier protein C acyltransferase decarboxylating, EC 2.3.1.179, 2.3.1.180, 2.3.1.41
   Malonyl-acyl-carrierprotein- + H+ + Acetyl-ACP -> CO2 + ACP + Acetoacetyl-ACP  (cytosol_0)
   Genes: fig_6666666_901739_peg_968 or fig_6666666_901739_peg_973 or fig_6666666_901739_peg_3736 or fig_6666666_901739_peg_1893 or fig_6666666_901739_peg_3884

6. dodecanoyl acyl carrier protein malonyl acyl carrier protein C acyltransferase decarboxylating, EC 2.3.1.179, 2.3.1.180, 2.3.1.41
   Dodecanoyl-ACP + Malonyl-acyl-carrierprotein- + H+ -> 3-oxotetradecanoyl-acp + CO2 + ACP  (cytosol_0)
   Genes: fig_6666666_901739_peg_968 or fig_6666666_901739_peg_973 or fig_6666666_901739_peg_3736 or fig_6666666_901739_peg_1893 or fig_6666666_901739_peg_3884

7. Octanoyl acyl carrier protein malonyl acyl carrier protein C acyltransferase decarboxylating, EC 2.3.1.179, 2.3.1.180, 2.3.1.41
   Malonyl-acyl-carrierprotein- + H+ + Octanoyl-ACP -> 3-oxodecanoyl-acp + CO2 + ACP  (cytosol_0)
   Genes: fig_6666666_901739_peg_968 or fig_6666666_901739_peg_973 or fig_6666666_901739_peg_3736 or fig_6666666_901739_peg_1893 or fig_6666666_901739_peg_3884

8. hexanoyl acyl carrier protein malonyl acyl carrier protein C acyltransferase decarboxylating, EC 2.3.1.179, 2.3.1.180, 2.3.1.41
   Malonyl-acyl-carrierprotein- + H+ + Hexanoyl-ACP -> CO2 + 3-oxooctanoyl-acp + ACP  (cytosol_0)
   Genes: fig_6666666_901739_peg_968 or fig_6666666_901739_peg_973 or fig_6666666_901739_peg_3736 or fig_6666666_901739_peg_1893 or fig_6666666_901739_peg_3884

9. butyryl acyl carrier protein malonyl acyl carrier protein C acyltransferase decarboxylating, EC 2.3.1.179, 2.3.1.180, 2.3.1.41
   Malonyl-acyl-carrierprotein- + Butyryl-ACP + H+ -> 3-Oxohexanoyl-[acp] + CO2 + ACP  (cytosol_0)
   Genes: fig_6666666_901739_peg_968 or fig_6666666_901739_peg_973 or fig_6666666_901739_peg_3736 or fig_6666666_901739_peg_1893 or fig_6666666_901739_peg_3884

10. Tetradecanoyl acyl carrier protein malonyl acyl carrier protein C acyltransferase decarboxylating, EC 2.3.1.179, 2.3.1.180, 2.3.1.41
   Malonyl-acyl-carrierprotein- + H+ + Myristoyl-ACP -> 3-oxohexadecanoyl-acp + CO2 + ACP  (cytosol_0)
   Genes: fig_6666666_901739_peg_968 or fig_6666666_901739_peg_973 or fig_6666666_901739_peg_3736 or fig_6666666_901739_peg_1893 or fig_6666666_901739_peg_3884

11. Palmitate:CoA ligase (AMP-forming), EC 6.2.1.3
   H+ + ATP + Palmitate + CoA -> AMP + PPi + Palmitoyl-CoA  (cytosol_0)
   Genes: fig_6666666_901739_peg_4353